One subsystem of EMBL GEMs Microbacteriaceae bacterium Alg239 V181, a genome-scale metabolic model of Microbacteriaceae bacterium Alg239 V181: 6 reactions and 7 genes.
The model file names no subsystems; reactions are grouped by the subsystem or pathway that their identifiers have in BiGG, VMH, KEGG or MetaCyc, so a group may be only a fragment of its pathway.

reaction | equation | compartment | EC | gene rule | PMID
Isocitrate lyase | Isocitrate -> Glyoxylate + Succinate | cytosol | 4.1.3.1 | WP_071043790.1 | -
Malate synthase | Acetyl-CoA + Glyoxylate + H2O -> CoA + H+ + L-Malate | cytosol | 2.3.3.9 | WP_071044172.1 or WP_075807087.1 | -
Inorganic diphosphatase | H2O + Diphosphate -> H+ + 2 Phosphate | cytosol | 3.6.1.1 | WP_071045136.1 or WP_071045593.1 | -
Inorganic triphosphatase | H2O + Inorganic triphosphate -> H+ + Phosphate + Diphosphate | cytosol | 3.6.1.25 | WP_071045593.1 | -
Phosphoenolpyruvate carboxylase | CO2 + H2O + Phosphoenolpyruvate -> H+ + Oxaloacetate + Phosphate | cytosol | 4.1.1.31 | WP_071042862.1 | -
Phosphoenolpyruvate carboxykinase | ATP + Oxaloacetate -> ADP + CO2 + Phosphoenolpyruvate | cytosol | 4.1.1.49 | WP_071044666.1 | -

Genes: WP_071043790.1, WP_071044172.1, WP_075807087.1, WP_071045136.1, WP_071045593.1, WP_071042862.1, WP_071044666.1

Subsystem: Anaplerotic Reactions